Organism: Psychromicrobium silvestre. Proteins placed by automatic annotation (unreviewed entries).

Other members. Genes: FHU41_002907 (A0A7Y9LW12), FHU41_002990 (A0A7Y9S8T4)

Pathway: phospholipid metabolism (lipid metabolism) in Psychromicrobium silvestre.
